Isoprenoid biosynthesis in Tumebacillus avium AR23208

Genome GCF_002162355.1 (Bacilli); 11 of 18 orthologous groups present.

- GlpA, Glycerol-3-phosphate dehydrogenase (COG0578; EC 1.1.5.3): CBW65_RS10350 (WP_087456731.1, 587 aa)
- GpsA, Glycerol-3-phosphate dehydrogenase (COG0240; EC 1.1.1.94): CBW65_RS20110 (WP_087458364.1, 346 aa)
- Idi, Isopentenyldiphosphate isomerase (COG1443; EC 5.3.3.2): CBW65_RS04165 (WP_087455737.1, 214 aa)
- LldD, Isopentenyl-diphosphate delta-isomerase (COG1304; EC 5.3.3.2): CBW65_RS20160 (WP_087458371.1, 351 aa)
- Dxr, 1-deoxy-D-xylulose 5-phosphate reductoisomerase (COG0743; EC 1.1.1.267): CBW65_RS17150 (WP_087457850.1, 389 aa)
- IspA, Geranylgeranyl pyrophosphate synthase (COG0142; EC 2.5.1.10): CBW65_RS07245 (WP_087456301.1, 269 aa), CBW65_RS15365 (WP_087457589.1, 297 aa)
- IspD, 2-C-methyl-D-erythritol 4-phosphate cytidylyltransferase (COG1211; EC 2.7.7.60): CBW65_RS08210 (WP_087456429.1, 231 aa)
- IspE, 4-diphosphocytidyl-2-C-methyl-D-erythritol 2-phosphate synthase (COG1947; EC 2.7.1.148): CBW65_RS07685 (WP_087456362.1, 282 aa)
- IspF, 2-C-methyl-D-erythritol 2,4-cyclodiphosphate synthase (COG0245; EC 4.6.1.12): CBW65_RS08215 (WP_157721837.1, 159 aa)
- IspG, 4-hydroxy-3-methylbut-2-enyl diphosphate synthase IspG/GcpE (COG0821; EC 1.17.7.1;EC 1.17.7.3): CBW65_RS17160 (WP_269767958.1, 362 aa)
- IspH, 4-Hydroxy-3-methylbut-2-enyl diphosphate reductase IspH (COG0761; EC 1.17.7.4): CBW65_RS11925 (WP_087457018.1, 315 aa)
Not found in this genome: DAK1 (COG2376), GldA (COG0371), PksG (COG3425), HMG1 (COG1257), ERG12 (COG1577), ERG8 (COG3890), MVD1 (COG3407)
